MapMan bin: Chromatin organisation > nucleosome remodeling > SWI/SNF chromatin remodeling complexes > core modules > ATPase component SYD/BRM/MINU
Species: Brassica rapa
Database: MapMan bin assignment (PLAZA 5.0)
Identifier: 12.4.1.1.1
Parent bin: Chromatin organisation > nucleosome remodeling > SWI/SNF chromatin remodeling complexes > core modules

Genes assigned to this bin (4):
BraA04t18883Z, BraA03t11420Z, BraA01t04455Z, BraA03t11763Z
